Organism: Rhodospirillum rubrum ATCC 11170. Proteins placed by automatic annotation (unreviewed entries).

Sub-pathway: CoA from (R)-pantothenate
Step 3 of 5: phosphopantothenoylcysteine decarboxylase (EC 4.1.1.36); phosphopantothenate--cysteine ligase (CTP) (EC 6.3.2.5). Genes: coaBC (Rru_A3796, Q2RMQ5)
  N-[(R)-4-phosphopantothenoyl]-L-cysteine + H(+) = (R)-4'-phosphopantetheine + CO2 [RHEA:16793]
  (R)-4'-phosphopantothenate + L-cysteine + CTP = N-[(R)-4-phosphopantothenoyl]-L-cysteine + CMP + diphosphate + H(+) [RHEA:19397]

Pathway: coenzyme A biosynthesis (cofactor biosynthesis) in Rhodospirillum rubrum ATCC 11170.
